Pathway: Phenylalanine metabolism - Enterobacter pasteurii
KEGG pathway ept00360
Organism: Enterobacter pasteurii (Prokaryotes > Bacteria > Enterobacteria > Enterobacter)
Derived from the reference map by orthology, which does not show that the pathway is active here.
Class: Metabolism > Amino acid metabolism

Phenylacetate degradation, phenylaxetate => acetyl-CoA/succinyl-CoA (module M00878, complete in this genome):
(1) Phenylacetic acid => Phenylacetyl-CoA. ATP + Phenylacetic acid + CoA <=> AMP + Diphosphate + Phenylacetyl-CoA (R02539, EC 6.2.1.30). Catalysed by phenylacetate-CoA ligase: paaF (HWQ17_02330).
(2) Phenylacetyl-CoA => 2-(1,2-Epoxy-1,2-dihydrophenyl)acetyl-CoA. Phenylacetyl-CoA + Oxygen + NADPH + H+ <=> 2-(1,2-Epoxy-1,2-dihydrophenyl)acetyl-CoA + H2O + NADP+ (R09838, EC 1.14.13.149). Catalysed by ring-1,2-phenylacetyl-CoA epoxidase subunit PaaA: paaA (HWQ17_02380); ring-1,2-phenylacetyl-CoA epoxidase subunit PaaB: paaB (HWQ17_02375); ring-1,2-phenylacetyl-CoA epoxidase subunit PaaC: paaC (HWQ17_02370); ring-1,2-phenylacetyl-CoA epoxidase subunit PaaD: paaJ (HWQ17_02365); ring-1,2-phenylacetyl-CoA epoxidase subunit PaaE: paaK (HWQ17_02360).
(3) 2-(1,2-Epoxy-1,2-dihydrophenyl)acetyl-CoA <=> 2-Oxepin-2(3H)-ylideneacetyl-CoA (R09837, EC 5.3.3.18). Catalysed by 2-(1,2-epoxy-1,2-dihydrophenyl)acetyl-CoA isomerase: paaB (HWQ17_02350).
(4) 2-Oxepin-2(3H)-ylideneacetyl-CoA => 3-Oxo-5,6-dehydrosuberyl-CoA semialdehyde. 2-Oxepin-2(3H)-ylideneacetyl-CoA + H2O <=> 3-Oxo-5,6-dehydrosuberyl-CoA semialdehyde (R09836, EC 3.3.2.12). Catalysed by oxepin-CoA hydrolase / 3-oxo-5,6-dehydrosuberyl-CoA semialdehyde dehydrogenase: paaZ (HWQ17_02385).
(5) 3-Oxo-5,6-dehydrosuberyl-CoA semialdehyde => 3-Oxo-5,6-dehydrosuberyl-CoA. 3-Oxo-5,6-dehydrosuberyl-CoA semialdehyde + NADP+ + H2O <=> 3-Oxo-5,6-dehydrosuberyl-CoA + NADPH + H+ (R09820, EC 1.2.1.91). Catalysed by oxepin-CoA hydrolase / 3-oxo-5,6-dehydrosuberyl-CoA semialdehyde dehydrogenase: paaZ.
(6) 3-Oxo-5,6-dehydrosuberyl-CoA => 5-Carboxy-2-pentenoyl-CoA. 3-Oxo-5,6-dehydrosuberyl-CoA + CoA <=> 5-Carboxy-2-pentenoyl-CoA + Acetyl-CoA (R09839, EC 2.3.1.223). Catalysed by 3-oxo-5,6-didehydrosuberyl-CoA/3-oxoadipyl-CoA thiolase: pcaF (HWQ17_02335); 2-(1,2-epoxy-1,2-dihydrophenyl)acetyl-CoA isomerase: paaB.
(7) 5-Carboxy-2-pentenoyl-CoA => (3S)-3-Hydroxyadipyl-CoA. 5-Carboxy-2-pentenoyl-CoA + H2O <=> (3S)-3-Hydroxyadipyl-CoA (R06942, EC 4.2.1.17). Catalysed by enoyl-CoA hydratase: HWQ17_02355.
(8) (3S)-3-Hydroxyadipyl-CoA => 3-Oxoadipyl-CoA. (3S)-3-Hydroxyadipyl-CoA + NAD+ <=> 3-Oxoadipyl-CoA + NADH + H+ (R06941, EC 1.1.1.157). Catalysed by 3-hydroxybutyryl-CoA dehydrogenase: paaC (HWQ17_02345).
(9) 3-Oxoadipyl-CoA => Succinyl-CoA. Succinyl-CoA + Acetyl-CoA <=> CoA + 3-Oxoadipyl-CoA (R00829, EC 2.3.1.174). Catalysed by 3-oxo-5,6-didehydrosuberyl-CoA/3-oxoadipyl-CoA thiolase: pcaF.

Further reactions:
* trans-Cinnamate => cis-3-(3-Carboxyethenyl)-3,5-cyclohexadiene-1,2-diol. trans-Cinnamate + Oxygen + NADH + H+ <=> cis-3-(3-Carboxyethenyl)-3,5-cyclohexadiene-1,2-diol + NAD+ (R06783, EC 1.14.12.19). Catalysed by 3-phenylpropionate/trans-cinnamate dioxygenase ferredoxin reductase component: HWQ17_17410.
* Phenylpropanoate => cis-3-(Carboxy-ethyl)-3,5-cyclo-hexadiene-1,2-diol. Phenylpropanoate + Oxygen + NADH + H+ <=> cis-3-(Carboxy-ethyl)-3,5-cyclo-hexadiene-1,2-diol + NAD+ (R06782, EC 1.14.12.19). Catalysed by 3-phenylpropionate/trans-cinnamate dioxygenase ferredoxin reductase component: HWQ17_17410.
* Phenylacetyl-CoA => Phenylacetic acid. Phenylacetyl-CoA + H2O <=> Phenylacetic acid + CoA (R09840, EC 3.1.2.-). Catalysed by acyl-CoA thioesterase: paaI (HWQ17_02340).
* Phenylpyruvate <=> L-Phenylalanine. L-Phenylalanine + 2-Oxoglutarate <=> Phenylpyruvate + L-Glutamate (R00694, EC 2.6.1.1, 2.6.1.57, 2.6.1.9). Catalysed by aspartate aminotransferase: HWQ17_05025; histidinol-phosphate aminotransferase: hisC (HWQ17_21395); aromatic-amino-acid transaminase: tyrB (HWQ17_11510).
* D-Phenylalanine => Phenylpyruvate. D-Phenylalanine + H2O + Quinone <=> Phenylpyruvate + Ammonia + Hydroquinone (R01374, EC 1.4.5.1). Catalysed by D-amino-acid dehydrogenase: HWQ17_22585.
* Phenylacetaldehyde <=> Phenylacetic acid. Phenylacetaldehyde + NAD+ + H2O <=> Phenylacetic acid + NADH + H+ (R02536, EC 1.2.1.39). Catalysed by phenylacetaldehyde dehydrogenase: HWQ17_02400.
* 2-Phenylacetamide => Phenylacetic acid. 2-Phenylacetamide + H2O <=> Phenylacetic acid + Ammonia (R02540, EC 3.5.1.4). Catalysed by amidase: HWQ17_18985, HWQ17_22665.
* L-Phenylalanine => N-Acetyl-L-phenylalanine. Acetyl-CoA + L-Phenylalanine <=> CoA + N-Acetyl-L-phenylalanine (R00693, EC 2.3.1.53). Catalysed by L-phenylalanine/L-methionine N-acetyltransferase: yhhY (HWQ17_14860).
* L-Phenylalanine => 2-Phenylacetamide. L-Phenylalanine + Oxygen <=> 2-Phenylacetamide + CO2 (R00698, EC 1.11.1.21). Catalysed by catalase-peroxidase: katG (HWQ17_13975).
* Phenethylamine <=> Phenylacetaldehyde. Phenethylamine + Oxygen + H2O <=> Phenylacetaldehyde + Ammonia + Hydrogen peroxide (R02613, EC 1.4.3.21). Catalysed by primary-amine oxidase: tynA (HWQ17_02390).

Modules complete in this genome:
* Phenylacetate degradation, phenylaxetate => acetyl-CoA/succinyl-CoA (M00878)
